# Purine metabolism - Burkholderia gladioli ATCC 10248
KEGG pathway bgo00230
Organism: Burkholderia gladioli ATCC 10248 (Prokaryotes > Bacteria > Betaproteobacteria > Burkholderia)
Genes are placed on KEGG's reference pathway by orthology. The organism may not use every step.
Class: Metabolism > Nucleotide metabolism

[De novo purine biosynthesis, PRPP + glutamine => IMP (module M00048, complete in this genome)]
1. 5-Phospho-alpha-D-ribose 1-diphosphate + L-Glutamine => 5-Phosphoribosylamine. 5-Phosphoribosylamine + Diphosphate + L-Glutamate <=> L-Glutamine + 5-Phospho-alpha-D-ribose 1-diphosphate + H2O (R01072, EC 2.4.2.14). Catalysed by amidophosphoribosyltransferase: purF (BM43_5524).
2. 5-Phosphoribosylamine => 5'-Phosphoribosylglycinamide. ATP + 5-Phosphoribosylamine + Glycine <=> ADP + Orthophosphate + 5'-Phosphoribosylglycinamide (R04144, EC 6.3.4.13). Catalysed by phosphoribosylamine---glycine ligase: purD (BM43_432).
3. 5'-Phosphoribosylglycinamide => 5'-Phosphoribosyl-N-formylglycinamide. 10-Formyltetrahydrofolate + 5'-Phosphoribosylglycinamide <=> Tetrahydrofolate + 5'-Phosphoribosyl-N-formylglycinamide (R04325, EC 2.1.2.2). Catalysed by phosphoribosylglycinamide formyltransferase 1: purN (BM43_710). Alternatively: Formate + ATP + 5'-Phosphoribosylglycinamide <=> ADP + Orthophosphate + 5'-Phosphoribosyl-N-formylglycinamide (R06974, EC 6.3.1.21). Catalysed by phosphoribosylglycinamide formyltransferase 2: purT (BM43_522).
4. 5'-Phosphoribosyl-N-formylglycinamide => 2-(Formamido)-N1-(5'-phosphoribosyl)acetamidine. ATP + 5'-Phosphoribosyl-N-formylglycinamide + L-Glutamine + H2O <=> ADP + Orthophosphate + 2-(Formamido)-N1-(5'-phosphoribosyl)acetamidine + L-Glutamate (R04463, EC 6.3.5.3). Catalysed by phosphoribosylformylglycinamidine synthase: purL (BM43_3702).
5. 2-(Formamido)-N1-(5'-phosphoribosyl)acetamidine => Aminoimidazole ribotide. ATP + 2-(Formamido)-N1-(5'-phosphoribosyl)acetamidine <=> ADP + Orthophosphate + Aminoimidazole ribotide (R04208, EC 6.3.3.1). Catalysed by phosphoribosylformylglycinamidine cyclo-ligase: purM (BM43_2074).
6. Aminoimidazole ribotide => 5-Carboxyamino-1-(5-phospho-D-ribosyl)imidazole. ATP + Aminoimidazole ribotide + HCO3- <=> ADP + Orthophosphate + 5-Carboxyamino-1-(5-phospho-D-ribosyl)imidazole (R07404, EC 6.3.4.18). Catalysed by 5-(carboxyamino)imidazole ribonucleotide synthase: purK (BM43_817).
7. 5-Carboxyamino-1-(5-phospho-D-ribosyl)imidazole <=> 1-(5-Phospho-D-ribosyl)-5-amino-4-imidazolecarboxylate (R07405, EC 5.4.99.18). Catalysed by 5-(carboxyamino)imidazole ribonucleotide mutase: purE (BM43_818).
8. 1-(5-Phospho-D-ribosyl)-5-amino-4-imidazolecarboxylate <=> 1-(5'-Phosphoribosyl)-5-amino-4-(N-succinocarboxamide)-imidazole. ATP + 1-(5-Phospho-D-ribosyl)-5-amino-4-imidazolecarboxylate + L-Aspartate <=> ADP + Orthophosphate + 1-(5'-Phosphoribosyl)-5-amino-4-(N-succinocarboxamide)-imidazole (R04591, EC 6.3.2.6). Catalysed by phosphoribosylaminoimidazole-succinocarboxamide synthase: purC (BM43_819).
9. 1-(5'-Phosphoribosyl)-5-amino-4-(N-succinocarboxamide)-imidazole <=> 1-(5'-Phosphoribosyl)-5-amino-4-imidazolecarboxamide. 1-(5'-Phosphoribosyl)-5-amino-4-(N-succinocarboxamide)-imidazole <=> Fumarate + 1-(5'-Phosphoribosyl)-5-amino-4-imidazolecarboxamide (R04559, EC 4.3.2.2). Catalysed by adenylosuccinate lyase: purB (BM43_1983).
10. 1-(5'-Phosphoribosyl)-5-amino-4-imidazolecarboxamide => 1-(5'-Phosphoribosyl)-5-formamido-4-imidazolecarboxamide. 10-Formyltetrahydrofolate + 1-(5'-Phosphoribosyl)-5-amino-4-imidazolecarboxamide <=> Tetrahydrofolate + 1-(5'-Phosphoribosyl)-5-formamido-4-imidazolecarboxamide (R04560, EC 2.1.2.3). Catalysed by phosphoribosylaminoimidazolecarboxamide formyltransferase / IMP cyclohydrolase: purH (BM43_2007).
11. 1-(5'-Phosphoribosyl)-5-formamido-4-imidazolecarboxamide <=> IMP. IMP + H2O <=> 1-(5'-Phosphoribosyl)-5-formamido-4-imidazolecarboxamide (R01127, EC 3.5.4.10). Catalysed by phosphoribosylaminoimidazolecarboxamide formyltransferase / IMP cyclohydrolase: purH.

[Adenine ribonucleotide degradation, AMP => Urate (module M00958, complete in this genome)]
1. AMP => IMP. Reaction R00181. No gene is listed for this step.
2. IMP => Inosine. IMP + H2O <=> Inosine + Orthophosphate (R01126, EC 3.1.3.5). Catalysed by 5'/3'-nucleotidase: surE (BM43_744), surE (BM43_3618).
3. From the substrate of step 1: AMP => Adenosine. AMP + H2O <=> Adenosine + Orthophosphate (R00183, EC 3.1.3.5). Catalysed by 5'/3'-nucleotidase: surE.
4. Adenosine => Inosine. Adenosine + H2O <=> Inosine + Ammonia (R01560, EC 3.5.4.4). Catalysed by purine-nucleoside/S-methyl-5'-thioadenosine phosphorylase / adenosine deaminase: BM43_3587.
5. Inosine <=> Hypoxanthine. Inosine + Orthophosphate <=> Hypoxanthine + alpha-D-Ribose 1-phosphate (R01863, EC 2.4.2.1). Catalysed by purine-nucleoside/S-methyl-5'-thioadenosine phosphorylase / adenosine deaminase: BM43_3587.
6. Hypoxanthine => Xanthine. Hypoxanthine + NAD+ + H2O <=> Xanthine + NADH + H+ (R01768, EC 1.17.1.4). Catalysed by xanthine dehydrogenase YagR molybdenum-binding subunit: BM43_6182; xanthine dehydrogenase YagS FAD-binding subunit: BM43_6181; xanthine dehydrogenase small subunit: xdhA (BM43_2141); xanthine dehydrogenase large subunit: xdhB (BM43_2142); xanthine dehydrogenase YagT iron-sulfur-binding subunit: BM43_6180.
7. Xanthine => Urate. Xanthine + NAD+ + H2O <=> Urate + NADH + H+ (R02103, EC 1.17.1.4). Catalysed by xanthine dehydrogenase YagR molybdenum-binding subunit: BM43_6182; xanthine dehydrogenase YagS FAD-binding subunit: BM43_6181; xanthine dehydrogenase small subunit: xdhA; xanthine dehydrogenase large subunit: xdhB; xanthine dehydrogenase YagT iron-sulfur-binding subunit: BM43_6180.

[Guanine ribonucleotide biosynthesis, IMP => GDP,GTP (module M00050, complete in this genome)]
1. IMP => Xanthosine 5'-phosphate. IMP + NAD+ + H2O <=> Xanthosine 5'-phosphate + NADH + H+ (R01130, EC 1.1.1.205). Catalysed by IMP dehydrogenase: guaB (BM43_3830).
2. Xanthosine 5'-phosphate => GMP. ATP + Xanthosine 5'-phosphate + Ammonia <=> AMP + Diphosphate + GMP (R01230, EC 6.3.5.2). Catalysed by GMP synthase (glutamine-hydrolysing): guaA (BM43_3828), BM43_1452, BM43_2825. Alternatively: ATP + Xanthosine 5'-phosphate + L-Glutamine + H2O <=> AMP + Diphosphate + GMP + L-Glutamate (R01231, EC 6.3.5.2). Catalysed by GMP synthase (glutamine-hydrolysing): guaA, BM43_1452, BM43_2825.
3. GMP <=> GDP. ATP + GMP <=> ADP + GDP (R00332, EC 2.7.4.8). Catalysed by guanylate kinase: gmk (BM43_2290).
4. GDP <=> GTP. ATP + GDP <=> ADP + GTP (R00330, EC 2.7.4.6). Catalysed by nucleoside-diphosphate kinase: BM43_3610.

[Adenine ribonucleotide biosynthesis, IMP => ADP,ATP (module M00049, complete in this genome)]
1. IMP => N6-(1,2-Dicarboxyethyl)-AMP. GTP + IMP + L-Aspartate <=> GDP + Orthophosphate + N6-(1,2-Dicarboxyethyl)-AMP (R01135, EC 6.3.4.4). Catalysed by adenylosuccinate synthase: purA (BM43_3596).
2. N6-(1,2-Dicarboxyethyl)-AMP => AMP. N6-(1,2-Dicarboxyethyl)-AMP <=> Fumarate + AMP (R01083, EC 4.3.2.2). Catalysed by adenylosuccinate lyase: purB.
3. AMP <=> ADP. ATP + AMP <=> 2 ADP (R00127, EC 2.7.4.3). Catalysed by adenylate kinase: adk (BM43_752).
4. ADP <=> ATP. ATP + NDP <=> ADP + Nucleoside triphosphate (R00331, EC 2.7.4.6). Catalysed by nucleoside-diphosphate kinase: BM43_3610.

[Deoxyribonucleotide biosynthesis, ADP/GDP/CDP/UDP => dATP/dGTP/dCTP/dUTP (module M00053, complete in this genome)]
1. ADP => dADP. dADP + Thioredoxin disulfide + H2O <=> Thioredoxin + ADP (R02017, EC 1.17.4.1). Catalysed by ribonucleoside-diphosphate reductase alpha chain: BM43_1924; ribonucleoside-diphosphate reductase beta chain: BM43_1925.
2. dADP <=> dATP. ATP + dADP <=> ADP + dATP (R01137, EC 2.7.4.6). Catalysed by nucleoside-diphosphate kinase: BM43_3610.
3. New starting compound: GDP => dGDP. dGDP + Thioredoxin disulfide + H2O <=> GDP + Thioredoxin (R02019, EC 1.17.4.1). Catalysed by ribonucleoside-diphosphate reductase alpha chain: BM43_1924; ribonucleoside-diphosphate reductase beta chain: BM43_1925.
4. dGDP <=> dGTP. ATP + dGDP <=> ADP + dGTP (R01857, EC 2.7.4.6). Catalysed by nucleoside-diphosphate kinase: BM43_3610.
5. New starting compound: CDP => dCDP. dCDP + Thioredoxin disulfide + H2O <=> Thioredoxin + CDP (R02024, EC 1.17.4.1). Catalysed by ribonucleoside-diphosphate reductase alpha chain: BM43_1924; ribonucleoside-diphosphate reductase beta chain: BM43_1925.
6. dCDP => dCTP. ATP + dCDP <=> ADP + dCTP (R02326, EC 2.7.4.6). Catalysed by nucleoside-diphosphate kinase: BM43_3610.
7. New starting compound: UDP => dUDP. dUDP + Thioredoxin disulfide + H2O <=> Thioredoxin + UDP (R02018, EC 1.17.4.1). Catalysed by ribonucleoside-diphosphate reductase alpha chain: BM43_1924; ribonucleoside-diphosphate reductase beta chain: BM43_1925.
8. dUDP => dUTP. ATP + dUDP <=> ADP + dUTP (R02331, EC 2.7.4.6). Catalysed by nucleoside-diphosphate kinase: BM43_3610.

[Guanine ribonucleotide degradation, GMP => Urate (module M00959, complete in this genome)]
1. GMP => Guanosine. GMP + H2O <=> Guanosine + Orthophosphate (R01227, EC 3.1.3.5). Catalysed by 5'/3'-nucleotidase: surE.
2. Guanosine <=> Guanine. Guanosine + Orthophosphate <=> Guanine + alpha-D-Ribose 1-phosphate (R02147, EC 2.4.2.1). Catalysed by purine-nucleoside/S-methyl-5'-thioadenosine phosphorylase / adenosine deaminase: BM43_3587.
3. Guanine => Xanthine. Guanine + H2O <=> Xanthine + Ammonia (R01676, EC 3.5.4.3). Catalysed by guanine deaminase: guaD (BM43_2307).
4. Xanthine => Urate. Reaction R02103 (BM43_6182, BM43_6181, xdhA, xdhB, BM43_6180), as in step 7 of module M00958.

[Purine degradation, xanthine => urea (module M00546, partly present)]
1. Xanthine => Urate. Reaction R02103 (BM43_6182, BM43_6181, xdhA, xdhB, BM43_6180), as in step 7 of module M00958.
2. Urate => 5-Hydroxyisourate. Reaction R02106 or R09514. No gene is listed for this step.
3. 5-Hydroxyisourate => 5-Hydroxy-2-oxo-4-ureido-2,5-dihydro-1H-imidazole-5-carboxylate. 5-Hydroxyisourate + H2O <=> 5-Hydroxy-2-oxo-4-ureido-2,5-dihydro-1H-imidazole-5-carboxylate (R06601, EC 3.5.2.17). Catalysed by 5-hydroxyisourate hydrolase: uraH (BM43_3752).
4. 5-Hydroxy-2-oxo-4-ureido-2,5-dihydro-1H-imidazole-5-carboxylate => (S)-Allantoin. 5-Hydroxy-2-oxo-4-ureido-2,5-dihydro-1H-imidazole-5-carboxylate <=> (S)-Allantoin + CO2 (R06604, EC 4.1.1.97). Catalysed by 2-oxo-4-hydroxy-4-carboxy-5-ureidoimidazoline decarboxylase: uraD (BM43_3757).
5. (S)-Allantoin <=> Allantoate. (S)-Allantoin + H2O <=> Allantoate (R02425, EC 3.5.2.5). Catalysed by allantoinase: BM43_3758.
6. Allantoate <=> Urea. Allantoate + H2O <=> (S)-Ureidoglycolate + Urea (R02422, EC 3.5.3.4). Catalysed by allantoicase: alc (BM43_3756), alc (BM43_1966).

[Further reactions]
* D-Ribose 5-phosphate => 5-Phospho-alpha-D-ribose 1-diphosphate. ATP + D-Ribose 5-phosphate <=> AMP + 5-Phospho-alpha-D-ribose 1-diphosphate (R01049, EC 2.7.6.1). Catalysed by ribose-phosphate pyrophosphokinase: prs (BM43_1004).
* 1-(5'-Phosphoribosyl)-5-amino-4-imidazolecarboxamide <=> 5-Amino-4-imidazolecarboxyamide. 1-(5'-Phosphoribosyl)-5-amino-4-imidazolecarboxamide + Diphosphate <=> 5-Amino-4-imidazolecarboxyamide + 5-Phospho-alpha-D-ribose 1-diphosphate (R04378, EC 2.4.2.7). Catalysed by adenine phosphoribosyltransferase: apt (BM43_985).
* AMP => Adenine. AMP + H2O <=> Adenine + D-Ribose 5-phosphate (R00182, EC 3.2.2.4). Catalysed by AMP nucleosidase: amn (BM43_5814).
* Adenine => Hypoxanthine. Adenine + H2O <=> Hypoxanthine + Ammonia (R01244, EC 3.5.4.2). Catalysed by adenine deaminase: add (BM43_2309).
* Hypoxanthine => IMP. IMP + Diphosphate <=> Hypoxanthine + 5-Phospho-alpha-D-ribose 1-diphosphate (R01132, EC 2.4.2.8). Catalysed by hypoxanthine phosphoribosyltransferase: BM43_1919.
* dAMP <=> dADP. ATP + dAMP <=> ADP + dADP (R01547, EC 2.7.4.3). Catalysed by adenylate kinase: adk.
* dAMP <=> Deoxyadenosine. dAMP + H2O <=> Deoxyadenosine + Orthophosphate (R02088, EC 3.1.3.5). Catalysed by 5'/3'-nucleotidase: surE.
* AMP <=> Adenine. AMP + Diphosphate <=> Adenine + 5-Phospho-alpha-D-ribose 1-diphosphate (R00190, EC 2.4.2.7). Catalysed by adenine phosphoribosyltransferase: apt.
* Inosine => Hypoxanthine. Inosine + H2O <=> Hypoxanthine + D-Ribose (R01770, EC 3.2.2.1). Catalysed by purine nucleosidase: BM43_1629.
* Adenosine <=> AMP. ATP + Adenosine <=> ADP + AMP (R00185, EC 2.7.1.20). Catalysed by adenosine kinase: BM43_1928.
* Adenosine => Adenine. Adenosine + H2O <=> Adenine + D-Ribose (R01245, EC 3.2.2.1). Catalysed by purine nucleosidase: BM43_1629.
* Adenosine <=> Adenine. Adenosine + Orthophosphate <=> Adenine + alpha-D-Ribose 1-phosphate (R01561, EC 2.4.2.1). Catalysed by purine-nucleoside/S-methyl-5'-thioadenosine phosphorylase / adenosine deaminase: BM43_3587.
* Xanthine => Xanthosine 5'-phosphate. Xanthosine 5'-phosphate + Diphosphate <=> Xanthine + 5-Phospho-alpha-D-ribose 1-diphosphate (R02142, EC 2.4.2.8). Catalysed by hypoxanthine phosphoribosyltransferase: BM43_1919.
* Xanthosine 5'-phosphate => Xanthosine. Xanthosine 5'-phosphate + H2O <=> Xanthosine + Orthophosphate (R02719, EC 3.1.3.5). Catalysed by 5'/3'-nucleotidase: surE.
* Xanthosine => Xanthine. Xanthosine + H2O <=> Xanthine + D-Ribose (R02143, EC 3.2.2.1). Catalysed by purine nucleosidase: BM43_1629.
* (S)-Allantoin <=> (R)(-)-Allantoin (R03925, EC 5.1.99.3). Catalysed by allantoin racemase: BM43_3759.
* (S)-Ureidoglycolate <=> Urea + Glyoxylate. (S)-Ureidoglycolate <=> Glyoxylate + Urea (R00776, EC 4.3.2.3). Catalysed by ureidoglycolate lyase: BM43_3755, BM43_1967; ureidoglycolate lyase: BM43_6627.
* Urea => HCO3- + Ammonia. Urea + 2 H2O <=> HCO3- + 2 Ammonia (R13420, EC 3.5.1.5). Catalysed by urease subunit alpha: ureC (BM43_2198); urease subunit beta: ureB (BM43_2199); urease subunit gamma: ureA (BM43_2200).
* P1,P4-Bis(5'-adenosyl)tetraphosphate => ADP. P1,P4-Bis(5'-adenosyl)tetraphosphate + H2O <=> 2 ADP (R00125, EC 3.6.1.41). Catalysed by bis(5'-nucleosyl)-tetraphosphatase (symmetrical): apaH (BM43_2168).
* 3',5'-Cyclic AMP => AMP. 3',5'-Cyclic AMP + H2O <=> AMP (R00191, EC 3.1.4.53). Catalysed by 3',5'-cyclic-AMP phosphodiesterase: BM43_2525, BM43_6437.
* Guanosine => Guanine. Guanosine + H2O <=> Guanine + D-Ribose (R01677, EC 3.2.2.1). Catalysed by purine nucleosidase: BM43_1629.
* Guanine => GMP. GMP + Diphosphate <=> Guanine + 5-Phospho-alpha-D-ribose 1-diphosphate (R01229, EC 2.4.2.8). Catalysed by hypoxanthine phosphoribosyltransferase: BM43_1919.
* dGTP => dGMP. dGTP + H2O <=> dGMP + Diphosphate (R01855, EC 3.6.1.-). Catalysed by XTP/dITP diphosphohydrolase: rdgB (BM43_2287).
* dGMP <=> Deoxyguanosine. dGMP + H2O <=> Deoxyguanosine + Orthophosphate (R01968, EC 3.1.3.5). Catalysed by 5'/3'-nucleotidase: surE.
* dGMP <=> dGDP. ATP + dGMP <=> ADP + dGDP (R02090, EC 2.7.4.8). Catalysed by guanylate kinase: gmk.
* N6-Succino-2-amino-2'-deoxyadenylate => dZMP. N6-Succino-2-amino-2'-deoxyadenylate <=> dZMP + Fumarate (R12851, EC 4.3.2.2). Catalysed by adenylosuccinate lyase: purB.
* dZMP => dZDP. dZMP + ATP <=> dZDP + ADP (R12852, EC 2.7.4.8). Catalysed by guanylate kinase: gmk.
* dZDP => dZTP. dZDP + ATP <=> dZTP + ADP (R12853, EC 2.7.4.6). Catalysed by nucleoside-diphosphate kinase: BM43_3610.
* dGTP => Deoxyguanosine. dGTP + H2O <=> Deoxyguanosine + Triphosphate (R01856, EC 3.1.5.1). Catalysed by dGTPase: dgt (BM43_1742).
* GTP => Guanosine 3'-diphosphate 5'-triphosphate. ATP + GTP <=> AMP + Guanosine 3'-diphosphate 5'-triphosphate (R00429, EC 2.7.6.5). Catalysed by GTP pyrophosphokinase: BM43_3007; GTP diphosphokinase / guanosine-3',5'-bis(diphosphate) 3'-diphosphatase: BM43_2292.
* Guanosine 3'-diphosphate 5'-triphosphate <=> Guanosine 3',5'-bis(diphosphate). Guanosine 3'-diphosphate 5'-triphosphate + H2O <=> Guanosine 3',5'-bis(diphosphate) + Orthophosphate (R03409, EC 3.6.1.11, 3.6.1.40). Catalysed by exopolyphosphatase / guanosine-5'-triphosphate,3'-diphosphate pyrophosphatase: BM43_2687.
* Guanosine 3',5'-bis(diphosphate) <=> GDP. Guanosine 3',5'-bis(diphosphate) + H2O <=> GDP + Diphosphate (R00336, EC 3.1.7.2). Catalysed by GTP diphosphokinase / guanosine-3',5'-bis(diphosphate) 3'-diphosphatase: BM43_2292.
* IDP <=> ITP. ATP + IDP <=> ADP + ITP (R00722, EC 2.7.4.6). Catalysed by nucleoside-diphosphate kinase: BM43_3610.
* ITP => IMP. ITP + H2O <=> IMP + Diphosphate (R00720, EC 3.6.1.66). Catalysed by XTP/dITP diphosphohydrolase: rdgB.
* ADP-ribose => D-Ribose 5-phosphate. ADP-ribose + H2O <=> AMP + D-Ribose 5-phosphate (R01054, EC 3.6.1.13, 3.6.1.-). Catalysed by ADP-ribose diphosphatase: BM43_371.
* alpha-D-Ribose 1-phosphate <=> D-Ribose 5-phosphate (R01057, EC 5.4.2.2, 5.4.2.7). Catalysed by phosphopentomutase: deoB (BM43_5482); phosphomannomutase / phosphoglucomutase: BM43_2191.
* XTP => Xanthosine 5'-phosphate. XTP + H2O <=> Xanthosine 5'-phosphate + Diphosphate (R02720, EC 3.6.1.66). Catalysed by XTP/dITP diphosphohydrolase: rdgB.
* dIDP <=> dITP. ATP + dIDP <=> ADP + dITP (R03530, EC 2.7.4.6). Catalysed by nucleoside-diphosphate kinase: BM43_3610.
* dITP => 2'-Deoxyinosine 5'-phosphate. dITP + H2O <=> 2'-Deoxyinosine 5'-phosphate + Diphosphate (R03531, EC 3.6.1.66). Catalysed by XTP/dITP diphosphohydrolase: rdgB.
* 2',3'-Cyclic AMP => 3'-AMP. 2',3'-Cyclic AMP + H2O <=> 3'-AMP (R03537, EC 3.1.4.16). Catalysed by 2',3'-cyclic-nucleotide 2'-phosphodiesterase / 3'-nucleotidase: cpdB (BM43_1106).
* 3'-AMP => Adenosine. 3'-AMP + H2O <=> Adenosine + Orthophosphate (R01562, EC 3.1.3.6). Catalysed by 2',3'-cyclic-nucleotide 2'-phosphodiesterase / 3'-nucleotidase: cpdB; 5'/3'-nucleotidase: surE.
* 2',3'-Cyclic GMP => Guanosine 3'-phosphate. 2',3'-Cyclic GMP + H2O <=> Guanosine 3'-phosphate (R05135, EC 3.1.4.16). Catalysed by 2',3'-cyclic-nucleotide 2'-phosphodiesterase / 3'-nucleotidase: cpdB.
* Guanosine 3'-phosphate => Guanosine. Guanosine 3'-phosphate + H2O <=> Guanosine + Orthophosphate (R02148, EC 3.1.3.6). Catalysed by 2',3'-cyclic-nucleotide 2'-phosphodiesterase / 3'-nucleotidase: cpdB; 5'/3'-nucleotidase: surE.
* Sulfate => Adenylyl sulfate. ATP + Sulfate <=> Diphosphate + Adenylyl sulfate (R00529, EC 2.7.7.4). Catalysed by sulfate adenylyltransferase subunit 1: cysN (BM43_2813), cysN (BM43_666); sulfate adenylyltransferase subunit 2: cysD (BM43_2812), cysD (BM43_667).
* Adenylyl sulfate => 3'-Phosphoadenylyl sulfate. ATP + Adenylyl sulfate <=> ADP + 3'-Phosphoadenylyl sulfate (R00509, EC 2.7.1.25). Catalysed by adenylylsulfate kinase: cysC (BM43_4852), cysC (BM43_2794).

[Modules complete in this genome]
* De novo purine biosynthesis, PRPP + glutamine => IMP (M00048)
* Adenine ribonucleotide biosynthesis, IMP => ADP,ATP (M00049)
* Guanine ribonucleotide biosynthesis, IMP => GDP,GTP (M00050)
* Deoxyribonucleotide biosynthesis, ADP/GDP/CDP/UDP => dATP/dGTP/dCTP/dUTP (M00053)
* PRPP biosynthesis, ribose-5P => PRPP (M00005)
* Guanine ribonucleotide degradation, GMP => Urate (M00959)
* Adenine ribonucleotide degradation, AMP => Urate (M00958)
